Glycogen biosynthesis in Tuber borchii

Class: Glycan biosynthesis. Proteins placed by automatic annotation (unreviewed entries).

Member: glycogen(starch) synthase (EC 2.4.1.11). Genes: B9Z19DRAFT_986298 (A0A2T6ZQ61)
  [(1->4)-alpha-D-glucosyl](n) + UDP-alpha-D-glucose = [(1->4)-alpha-D-glucosyl](n+1) + UDP + H(+) [RHEA:18549]
Other members. Genes: B9Z19DRAFT_1089650 (A0A2T6ZJV4)
